EMBL GEMs Pacificimonas flava JLT2012: Valine, leucine, and isoleucine metabolism
Organism: Pacificimonas flava JLT2012
21 reactions and 16 genes.
The model file names no subsystems; reactions are grouped by the subsystem or pathway that their identifiers have in BiGG, VMH, KEGG or MetaCyc, so a group may be only a fragment of its pathway.

1. 3-hydroxyisobutyryl-CoA hydrolase, EC 3.1.2.4
   H2O + (S)-3-Hydroxyisobutyryl-CoA -> CoA + H+ + 3-Hydroxy-2-methylpropanoate  (cytosol)
   Genes: WP_088711087.1

2. 3-hydroxyisobutyrate dehydrogenase, EC 1.1.1.35
   NAD+ + 3-Hydroxy-2-methylpropanoate -> H+ + NADH + (S)-Methylmalonate semialdehyde  (cytosol)
   Genes: WP_088712993.1

3. Acetolactate synthase, EC 2.2.1.6
   H+ + 2 Pyruvate -> (S)-2-Acetolactate + CO2  (cytosol)
   Genes: WP_088713016.1 and WP_088713491.1

4. Ketol-acid reductoisomerase (2,3-dihydroxy-3-methylbutanoate), EC 1.1.1.86
   (R)-2,3-Dihydroxy-3-methylbutanoate + NADP+ <-> (S)-2-Acetolactate + H+ + NADPH  (cytosol)
   Genes: WP_088713017.1

5. Acyl CoA dehydrogenase  isobutyryl CoA, EC 1.3.99.2
   O2 + 2 Isobutyryl-CoA -> 2 H2O + 2 2-Methylprop-2-enoyl-CoA  (cytosol)
   Genes: WP_088713096.1

6. Dihydroxy-acid dehydratase (2,3-dihydroxy-3-methylbutanoate), EC 4.2.1.9
   (R)-2,3-Dihydroxy-3-methylbutanoate -> 3-Methyl-2-oxobutanoate + H2O  (cytosol)
   Genes: WP_088711287.1

7. 2-isopropylmalate synthase, EC 2.3.3.13
   3-Methyl-2-oxobutanoate + Acetyl-CoA + H2O -> 3-Carboxy-3-hydroxy-4-methylpentanoate + CoA + H+  (cytosol)
   Genes: WP_088712536.1

8. 2-isopropylmalate hydratase, EC 4.2.1.33
   2-Isopropylmaleate + H2O <-> 3-Carboxy-3-hydroxy-4-methylpentanoate  (cytosol)
   Genes: WP_088713289.1 or (WP_088711167.1 and WP_088713289.1)

9. Valine dehydrogenase, EC 1.4.1.23, 1.4.1.9
   H2O + NAD+ + L-Valine <-> 3-Methyl-2-oxobutanoate + H+ + NADH + Ammonium  (cytosol)
   Genes: WP_088712424.1

10. Valine transaminase, EC 2.6.1.6
   2-Oxoglutarate + L-Valine <-> 3-Methyl-2-oxobutanoate + L-Glutamate  (cytosol)
   Genes: WP_088712244.1 or WP_088712736.1

11. Isoleucine transaminase, EC 2.6.1.42
   2-Oxoglutarate + L-Isoleucine <-> (S)-3-Methyl-2-oxopentanoate + L-Glutamate  (cytosol)
   Genes: WP_088712736.1

12. Leucine transaminase, EC 2.6.1.67
   2-Oxoglutarate + L-Leucine <-> 4-Methyl-2-oxopentanoate + L-Glutamate  (cytosol)
   Genes: WP_088712244.1

13. Leucine transaminase (irreversible), EC 2.6.1.67
   4-Methyl-2-oxopentanoate + L-Glutamate -> 2-Oxoglutarate + L-Leucine  (cytosol)
   Genes: WP_088712736.1

14. L leucine dehydrogenase, EC 1.4.1.9
   H2O + L-Leucine + NAD+ <-> 4-Methyl-2-oxopentanoate + H+ + NADH + Ammonium  (cytosol)
   Genes: WP_088712424.1

15. 3-isopropylmalate dehydrogenase, EC 1.1.1.85
   3-Carboxy-2-hydroxy-4-methylpentanoate + NAD+ -> 3-Carboxy-4-methyl-2-oxopentanoate + H+ + NADH  (cytosol)
   Genes: WP_088711168.1

16. 2-Oxo-4-methyl-3-carboxypentanoate decarboxylation, EC 1.1.1.85
   3-Carboxy-4-methyl-2-oxopentanoate + H+ -> 4-Methyl-2-oxopentanoate + CO2  (cytosol)
   Genes: none (spontaneous)

17. 3-isopropylmalate dehydratase, EC 4.2.1.33
   3-Carboxy-2-hydroxy-4-methylpentanoate <-> 2-Isopropylmaleate + H2O  (cytosol)
   Genes: WP_088713289.1 or (WP_088711167.1 and WP_088713289.1)

18. L-threonine deaminase, EC 4.3.1.19
   L-Threonine -> 2-Oxobutanoate + Ammonium  (cytosol)
   Genes: WP_088711216.1 or WP_088713120.1

19. 2-aceto-2-hydroxybutanoate synthase, EC 2.2.1.6
   2-Oxobutanoate + H+ + Pyruvate -> (S)-2-Aceto-2-hydroxybutanoate + CO2  (cytosol)
   Genes: WP_088713016.1 and WP_088713491.1

20. Ketol-acid reductoisomerase (2-Acetolactate), EC 1.1.1.86
   (S)-2-Aceto-2-hydroxybutanoate + H+ + NADPH <-> (R)-2,3-Dihydroxy-3-methylpentanoate + NADP+  (cytosol)
   Genes: WP_088713017.1

21. Dihydroxy-acid dehydratase (2,3-dihydroxy-3-methylpentanoate), EC 4.2.1.9
   (R)-2,3-Dihydroxy-3-methylpentanoate -> (S)-3-Methyl-2-oxopentanoate + H2O  (cytosol)
   Genes: WP_088711287.1